Organism: Arabidopsis thaliana
Source: MapMan bin assignment (Mercator4 X4, Ensembl Plants 39)

Genes assigned to this bin (1):
- OGG1 (8-oxoguanine-DNA glycosylase 1)

MapMan bin: DNA damage response > DNA repair mechanisms > base excision repair (BER) > oxoguanine DNA glycosylase (OGG1)
Identifier: 14.5.2.2
Parent bin: DNA damage response > DNA repair mechanisms > base excision repair (BER)
